1,3-β-D-glucan biosynthesis

Organism: Catharanthus roseus
Source: CroseusCyc enzyme list, placed on PMN pathways by enzyme name (computationally predicted pathway/genome database)

Steps:
1. UDP-α-D-glucose + a 1,3-β-D-glucan => a 1,3-β-D-glucan + UDP (EC 2.4.1.34; 13-BETA-GLUCAN-SYNTHASE-RXN)
   enzyme: callose synthase, encoded by CRO_104934, CRO_103713, CRO_135219, CRO_130505, CRO_113112, CRO_106505, CRO_139135, CRO_103354, CRO_140861, CRO_140863

Genes (10): CRO_104934, CRO_103713, CRO_135219, CRO_130505, CRO_113112, CRO_106505, CRO_139135, CRO_103354, CRO_140861, CRO_140863

Identifier: PWY-6773
Synonyms: callose biosynthesis
Pathway class: Polysaccharide Biosynthesis
Evidence in the reference record: computational

Summary (from the reference record of this pathway):
Cell walls of higher plants contain callose, which is a linear homopolysaccharide made up a 1,3-β-D-glucan with β-1,6 branches. Callose plays an important role in many processes associated with plant development and in response to environmental stimuli in the form of abiotic and biotic stresses. Callose is also a transitory component of cell plate involved in the formation of new walls during cell division. It is a structural component of plasmodesmatal canals, and is also found in developing cell walls of fibre cells and cotton seed hairs [PMID 19410266]. The source for the sugar units for callose biosynthesis is UDP-D-glucose, and the main enzyme in callose biosynthesis is callose synthase. The molecular mechanism underlying callose biosynthesis is still poorly understood. Molecular studies have revealed a set of genes in Arabidopsis genome that catalyze and degrade callose [PMID 19286936]. 12 glucan synthase like (GSL) genes appear to be involved in male gametogenesis in Arabidopsis [PMID 18315544]. Two genes, GSL1 and GSL5, are also known to play a role in pollen development and fertility [PMID 16021399]. Callose is degraded by β-1,3-glucanases [PMID 11785931]. See [PMID 19816126] for a review.
